KBase model GCF_000147335.1: Citrate cycle (TCA cycle)
Organism: Gloeothece verrucosa PCC 7822
9 reactions and 9 genes.
The model file names no subsystems; reactions are grouped by the subsystem or pathway that their identifiers have in BiGG, VMH, KEGG or MetaCyc, so a group may be only a fragment of its pathway.

1. (S)-malate:NAD+ oxidoreductase (rxn00248_c0), EC 1.1.1.299, 1.1.1.37
   NAD + L-Malate <-> NADH + Oxaloacetate + H+  (cytosol)
   Genes: CYAN7822_RS14680
   KEGG R00342

2. acetyl-CoA:oxaloacetate C-acetyltransferase (thioester-hydrolysing) (rxn00256_c0), EC 2.3.3.1, 2.3.3.16, 2.3.3.3
   H2O + Acetyl-CoA + Oxaloacetate -> CoA + H+ + Citrate  (cytosol)
   Genes: CYAN7822_RS10325
   KEGG R00351

3. citrate hydro-lyase (cis-aconitate-forming) (rxn00974_c0), EC 4.2.1.3, 4.2.1.4
   Citrate <-> H2O + cis-Aconitate  (cytosol)
   Genes: CYAN7822_RS03645 and CYAN7822_RS20995
   KEGG R01325

4. isocitrate hydro-lyase (cis-aconitate-forming) (rxn01388_c0), EC 4.2.1.3
   Isocitrate <-> H2O + cis-Aconitate  (cytosol)
   Genes: CYAN7822_RS03645 and CYAN7822_RS20995
   KEGG R01900

5. Succinate:CoA ligase (ADP-forming) (rxn00285_c0), EC 6.2.1.5
   ATP + CoA + Succinate <-> ADP + Phosphate + Succinyl-CoA  (cytosol)
   Genes: CYAN7822_RS18525 and CYAN7822_RS18520
   KEGG R00405

6. Isocitrate:NAD+ oxidoreductase (decarboxylating) (rxn00505_c0), EC 1.1.1.286, 1.1.1.41
   NAD + Isocitrate -> NADH + CO2 + 2-Oxoglutarate  (cytosol)
   Genes: CYAN7822_RS07820
   KEGG R00709

7. (S)-malate hydro-lyase (fumarate-forming) (rxn00799_c0), EC 4.2.1.2
   L-Malate <-> H2O + Fumarate  (cytosol)
   Genes: CYAN7822_RS13810
   KEGG R01082

8. Isocitrate:NADP+ oxidoreductase (decarboxylating) (rxn01387_c0), EC 1.1.1.42
   NADP + Isocitrate <-> NADPH + H+ + Oxalosuccinate  (cytosol)
   Genes: CYAN7822_RS06825
   KEGG R01899

9. oxalosuccinate carboxy-lyase (2-oxoglutarate-forming) (rxn00199_c0), EC 1.1.1.42, 4.1.1.-
   H+ + Oxalosuccinate -> CO2 + 2-Oxoglutarate  (cytosol)
   Genes: CYAN7822_RS06825
   KEGG R00268

Genes: CYAN7822_RS06825, CYAN7822_RS14680, CYAN7822_RS18525, CYAN7822_RS18520, CYAN7822_RS07820, CYAN7822_RS13810, CYAN7822_RS03645, CYAN7822_RS20995, CYAN7822_RS10325